A KEGG organism pathway
Organism: Haloterrigena turkmenica (Prokaryotes > Archaea > Methanobacteriota > Haloterrigena)
Derived from the reference map by orthology, which does not show that the pathway is active here.

Genes:
* Htur_3091: excinuclease ABC, A subunit [K03701]
* Htur_3701: excinuclease ABC, B subunit [K03702]
* Htur_3639: excinuclease ABC, C subunit [K03703]
* Htur_3265: UvrD/REP helicase [K03657; EC 5.6.2.4]
* Htur_3645: DNA ligase, NAD-dependent [K01972; EC 6.5.1.2]
* Htur_5118: type III restriction protein res subunit [K10843; EC 5.6.2.4]
* Htur_3766: helicase c2 [K10844; EC 5.6.2.3]
* Htur_0335: DEAD_2 domain protein [K10844; EC 5.6.2.3]
* Htur_0415: nucleic acid binding OB-fold tRNA/helicase-type [K07466]
* Htur_2814: ERCC4 domain protein [K10848; EC 3.1.-.-]
* Htur_0162: Proliferating cell nuclear antigen, PCNA [K04802]
* Htur_1898: DNA ligase I, ATP-dependent Dnl1 [K10747; EC 6.5.1.1, 6.5.1.6, 6.5.1.7]

The pathway described above: Nucleotide excision repair - Haloterrigena turkmenica
KEGG pathway htu03420
Class: Genetic Information Processing > Replication and repair
